Organism: Streptomyces ipomoeae 91-03. Proteins placed by automatic annotation (unreviewed entries).

Sub-pathway: S-adenosyl-L-methionine from L-methionine
Step 1 of 1: methionine adenosyltransferase (EC 2.5.1.6). Genes: metK_2 (STRIP9103_01469, L1KJJ7), metK_1 (STRIP9103_09599, L1L3G0)
  L-methionine + ATP + H2O = S-adenosyl-L-methionine + phosphate + diphosphate [RHEA:21080]

Pathway: S-adenosyl-L-methionine biosynthesis (amino-acid biosynthesis) in Streptomyces ipomoeae 91-03.
